C21-steroid hormone metabolism in Buphagus erythrorhynchus

Class: Lipid metabolism. Proteins placed by automatic annotation (unreviewed entries).

Member: cholesterol monooxygenase (side-chain-cleaving) (EC 1.14.15.6). Genes: Cyp11a1_0 (BUPERY_R01431, A0A7L3GZT6), Cyp11a1_1 (BUPERY_R11916, A0A7L3H1C8)
  6 reduced [adrenodoxin] + cholesterol + 3 O2 + 6 H(+) = 4-methylpentanal + pregnenolone + 6 oxidized [adrenodoxin] + 4 H2O [RHEA:35739]
